Clusters of the STRING functional association network
Organism: Papaver somniferum
Each line gives the genes, then the name.

C5167_041191, C5167_018283, C5167_012449, C5167_006149, C5167_006832, C5167_008666, C5167_031398, C5167_033350, C5167_003547, C5167_043599, C5167_047062 -> Mixed, incl. Ribosomal protein L18e/L15P, and Ribosomal protein L21e
C5167_038560, C5167_017470, C5167_012640, C5167_010894, C5167_043845 -> Deoxyxylulose-5-phosphate synthase, and Isopentenyl diphosphate biosynthetic process, methylerythritol 4-phosphate pathway
C5167_020526, C5167_012898, C5167_012869, C5167_013927, C5167_011428, C5167_034835, C5167_048870, C5167_048837 -> Metabolism of fat-soluble vitamins, and Geranylgeranyl reductase activity
C5167_041191, C5167_018283, C5167_006149, C5167_006832, C5167_008666, C5167_003547 -> Mixed, incl. Ribosomal protein L21e, and Ribosomal protein L27e
C5167_036667, C5167_037678, C5167_038736, C5167_039033, C5167_017886, C5167_017879, C5167_020777, C5167_019758, C5167_021017, C5167_011889, C5167_013491, C5167_012944, C5167_015679, C5167_005230, C5167_015706, C5167_005380, C5167_005099, C5167_015626, C5167_015635, C5167_015688, C5167_005098, C5167_004781, C5167_005102, C5167_021795, C5167_022016, C5167_023025, C5167_023166, C5167_024665, C5167_024472, C5167_009951, C5167_009533, C5167_009943, C5167_011447, C5167_010228, C5167_031337, C5167_032541, C5167_033961, C5167_032866, C5167_033936, C5167_033964, C5167_033981, C5167_035127, C5167_033979, C5167_033787, C5167_033974, C5167_048455, C5167_048724, C5167_048723, C5167_049193, C5167_001660, C5167_002348, C5167_003172, C5167_003081, C5167_043156, C5167_044264, C5167_044564, C5167_045253, C5167_045873, C5167_045836 -> Cholesterol biosynthesis, and 3-beta-hydroxy-delta5-steroid dehydrogenase activity
C5167_036667, C5167_037678, C5167_038736, C5167_039033, C5167_020777, C5167_019758, C5167_021017, C5167_011889, C5167_013491, C5167_015679, C5167_005230, C5167_015706, C5167_005380, C5167_005099, C5167_015626, C5167_015635, C5167_015688, C5167_005098, C5167_004781, C5167_005102, C5167_021795, C5167_022016, C5167_023025, C5167_023166, C5167_024472, C5167_009951, C5167_009533, C5167_009943, C5167_011447, C5167_010228, C5167_031337, C5167_032541, C5167_033961, C5167_032866, C5167_033936, C5167_033964, C5167_033981, C5167_035127, C5167_033979, C5167_033787, C5167_033974, C5167_048455, C5167_048724, C5167_048723, C5167_049193, C5167_001660, C5167_002348, C5167_003172, C5167_003081, C5167_043156, C5167_044564, C5167_045253, C5167_045873, C5167_045836 -> Cholesterol biosynthesis, and 3-beta-hydroxy-delta5-steroid dehydrogenase activity
C5167_036667, C5167_037678, C5167_038736, C5167_039033, C5167_020777, C5167_019758, C5167_021017, C5167_011889, C5167_013491, C5167_015679, C5167_005230, C5167_015706, C5167_005380, C5167_005099, C5167_015626, C5167_015635, C5167_015688, C5167_005098, C5167_004781, C5167_005102, C5167_022016, C5167_023166, C5167_024472, C5167_009951, C5167_009533, C5167_009943, C5167_011447, C5167_010228, C5167_031337, C5167_032541, C5167_033961, C5167_032866, C5167_033936, C5167_033964, C5167_033981, C5167_035127, C5167_033979, C5167_033787, C5167_033974, C5167_048455, C5167_048724, C5167_048723, C5167_049193, C5167_001660, C5167_002348, C5167_003172, C5167_003081, C5167_043156, C5167_045253 -> Cholesterol biosynthesis, and 3-beta-hydroxy-delta5-steroid dehydrogenase activity
C5167_036667, C5167_037678, C5167_038736, C5167_039033, C5167_019758, C5167_021017, C5167_011889, C5167_013491, C5167_015679, C5167_005230, C5167_015706, C5167_005380, C5167_005099, C5167_015626, C5167_015688, C5167_005098, C5167_004781, C5167_005102, C5167_022016, C5167_023166, C5167_024472, C5167_009951, C5167_009533, C5167_009943, C5167_011447, C5167_010228, C5167_031337, C5167_032541, C5167_032866, C5167_033964, C5167_033981, C5167_035127, C5167_033787, C5167_048455, C5167_048724, C5167_048723, C5167_049193, C5167_001660, C5167_002348, C5167_003172, C5167_003081, C5167_043156, C5167_045253 -> Steroid biosynthesis, and Squalene cyclase
C5167_036667, C5167_037678, C5167_038736, C5167_039033, C5167_021017, C5167_011889, C5167_013491, C5167_015679, C5167_005230, C5167_015706, C5167_005380, C5167_005099, C5167_015626, C5167_005098, C5167_005102, C5167_023166, C5167_024472, C5167_009951, C5167_009533, C5167_009943, C5167_011447, C5167_010228, C5167_031337, C5167_032866, C5167_033964, C5167_033981, C5167_035127, C5167_033787, C5167_048724, C5167_048723, C5167_049193, C5167_001660, C5167_002348, C5167_003172, C5167_003081, C5167_043156, C5167_045253 -> Steroid biosynthesis, and Oxidosqualene cyclase activity
C5167_037678, C5167_038736, C5167_039033, C5167_013491, C5167_015679, C5167_015706, C5167_005380, C5167_005099, C5167_015626, C5167_005098, C5167_005102, C5167_023166, C5167_024472, C5167_009951, C5167_009533, C5167_009943, C5167_010228, C5167_031337, C5167_048724, C5167_048723, C5167_049193, C5167_003172, C5167_043156, C5167_045253 -> Sterol biosynthetic process, and Endogenous sterols
C5167_037678, C5167_039033, C5167_013491, C5167_015679, C5167_015706, C5167_005380, C5167_005099, C5167_015626, C5167_005102, C5167_023166, C5167_024472, C5167_009951, C5167_009533, C5167_009943, C5167_010228, C5167_048723, C5167_003172, C5167_043156, C5167_045253 -> Sterol biosynthetic process, and Endogenous sterols
C5167_037678, C5167_039033, C5167_013491, C5167_015706, C5167_005380, C5167_005099, C5167_015626, C5167_023166, C5167_009951, C5167_009533, C5167_009943, C5167_048723, C5167_003172, C5167_045253 -> Steroid biosynthesis, and C-4 methylsterol oxidase activity
C5167_037678, C5167_013491, C5167_015706, C5167_009951, C5167_048723, C5167_045253 -> Sesquiterpenoid and triterpenoid biosynthesis, and Endogenous sterols
C5167_015679, C5167_005102, C5167_024472, C5167_010228, C5167_043156 -> Mixed, incl. Farnesyl-diphosphate farnesyltransferase activity, and Squalene epoxidase
C5167_005230, C5167_011447, C5167_033787, C5167_002348, C5167_003081 -> delta14-sterol reductase activity, and Cholesterol biosynthesis via desmosterol
C5167_037094, C5167_037108, C5167_037121, C5167_038269, C5167_038083, C5167_038076, C5167_039451, C5167_039430, C5167_039984, C5167_016919, C5167_017241, C5167_041227, C5167_017493, C5167_017498, C5167_017497, C5167_013783, C5167_014817, C5167_015362, C5167_015326, C5167_004902, C5167_005934, C5167_021765, C5167_022571, C5167_024198, C5167_024718, C5167_015574, C5167_009119, C5167_008582, C5167_010633, C5167_009722, C5167_031567, C5167_010625, C5167_032342, C5167_034179, C5167_048564, C5167_049942, C5167_000263, C5167_045940, C5167_045226, C5167_047808 -> Tryptophan catabolism, and Putative cyclase
C5167_037094, C5167_037108, C5167_037121, C5167_038269, C5167_038083, C5167_038076, C5167_039451, C5167_016919, C5167_017241, C5167_017493, C5167_017497, C5167_013783, C5167_014817, C5167_015362, C5167_015326, C5167_004902, C5167_005934, C5167_021765, C5167_022571, C5167_024198, C5167_015574, C5167_009119, C5167_008582, C5167_010633, C5167_009722, C5167_031567, C5167_032342, C5167_034179, C5167_048564, C5167_049942, C5167_000263, C5167_045940, C5167_045226, C5167_047808 -> Tryptophan catabolism, and Putative cyclase
C5167_037094, C5167_037108, C5167_037121, C5167_038083, C5167_038076, C5167_039451, C5167_017497, C5167_013783, C5167_014817, C5167_015362, C5167_004902, C5167_005934, C5167_021765, C5167_024198, C5167_015574, C5167_009119, C5167_008582, C5167_010633, C5167_009722, C5167_048564, C5167_049942, C5167_045940 -> Tryptophan catabolism, and Putative cyclase
C5167_037108, C5167_037121, C5167_038083, C5167_039451, C5167_017497, C5167_013783, C5167_015362, C5167_004902, C5167_021765, C5167_024198, C5167_015574, C5167_009119, C5167_008582, C5167_010633, C5167_048564, C5167_045940 -> Tryptophan catabolism, and Putative cyclase
C5167_037121, C5167_038083, C5167_039451, C5167_015362, C5167_021765, C5167_024198, C5167_015574, C5167_009119, C5167_048564, C5167_045940 -> Tryptophan catabolism, and Putative cyclase
C5167_037121, C5167_021765, C5167_024198, C5167_015574, C5167_048564 -> Tryptophan catabolism, and Lipase, GDXG, putative histidine active site
C5167_038269, C5167_017241, C5167_017493, C5167_015326, C5167_022571, C5167_031567, C5167_032342, C5167_034179, C5167_045226, C5167_047808 -> Mixed, incl. Linoleic acid (LA) metabolism, and Sterol desaturase Scs7
C5167_038269, C5167_022571, C5167_031567, C5167_034179, C5167_047808 -> Linoleic acid (LA) metabolism, and Sterol desaturase Scs7
C5167_036873, COQ5, C5167_038315, C5167_038879, C5167_039000, C5167_040055, C5167_041241, C5167_018362, C5167_017389, C5167_018484, C5167_020083, C5167_020061, C5167_020685, C5167_012461, C5167_014605, C5167_015002, C5167_015511, C5167_006016, C5167_006552, C5167_022470, C5167_022483, COQ6, C5167_024183, C5167_024832, C5167_008408, C5167_008501, C5167_025553, C5167_008854, COQ5-2, C5167_008720, COQ3, C5167_009583, COQ6-2, C5167_031890, C5167_034348, C5167_033179, C5167_034339, C5167_050103, C5167_050383, C5167_001895, C5167_002202, C5167_042544, C5167_043935, C5167_043104, C5167_045621, C5167_045707, C5167_045949, C5167_047425 -> Mixed, incl. ABC1 atypical kinase-like domain, and Extrinsic component of mitochondrial inner membrane
COQ5, C5167_038879, C5167_040055, C5167_041241, C5167_018362, C5167_017389, C5167_020083, C5167_020061, C5167_020685, C5167_012461, C5167_014605, C5167_015002, C5167_006016, C5167_022483, COQ6, C5167_024183, C5167_024832, C5167_008501, C5167_008854, COQ5-2, COQ3, COQ6-2, C5167_033179, C5167_034339, C5167_050103, C5167_001895, C5167_002202, C5167_042544, C5167_043935, C5167_045621, C5167_045707, C5167_047425 -> Extrinsic component of mitochondrial inner membrane, and Vitamin E metabolic process
COQ5, C5167_015002, C5167_006016, C5167_022483, COQ6, C5167_024183, C5167_024832, C5167_008501, COQ3, COQ6-2, C5167_033179, C5167_050103, C5167_002202, C5167_042544, C5167_045707, C5167_047425 -> Extrinsic component of mitochondrial inner membrane, and Coenzyme Q-binding protein COQ10-like
COQ5, C5167_015002, COQ6, C5167_024183, C5167_008501, COQ3, COQ6-2, C5167_033179, C5167_050103, C5167_045707, C5167_047425 -> Extrinsic component of mitochondrial inner membrane, and 2-octaprenyl-3-methyl-6-methoxy-1,4-benzoquinol hydroxylase activity
C5167_015002, COQ6, C5167_008501, COQ3, C5167_033179 -> Quinone cofactor methyltransferase activity, and Ubiquinone biosynthesis monooxygenase COQ6
C5167_040055, C5167_041241, C5167_017389, C5167_020083, C5167_020685, C5167_012461, C5167_014605, C5167_008854, C5167_034339, C5167_001895, C5167_043935, C5167_045621 -> Vitamin E metabolic process, and 4-hydroxyphenylpyruvate dioxygenase, C-terminal
C5167_040055, C5167_041241, C5167_020083, C5167_012461, C5167_034339, C5167_001895 -> Homogentisate solanesyltransferase AtHST-like, and 4-hydroxyphenylpyruvate dioxygenase, C-terminal
C5167_036873, C5167_038315, C5167_039000, C5167_018484, C5167_015511, C5167_006552, C5167_022470, C5167_008408, C5167_025553, C5167_008720, C5167_009583, C5167_031890, C5167_034348, C5167_050383, C5167_043104, C5167_045949 -> ABC1 atypical kinase-like domain
C5167_018484, C5167_015511, C5167_006552, C5167_022470, C5167_008408, C5167_008720, C5167_031890, C5167_034348, C5167_050383, C5167_043104, C5167_045949 -> ABC1 atypical kinase-like domain
C5167_018484, C5167_006552, C5167_022470, C5167_008720, C5167_050383, C5167_045949 -> ABC1 atypical kinase-like domain
C5167_036313, C5167_036728, C5167_038143, C5167_037439, C5167_039658, C5167_040353, C5167_016865, C5167_017309, C5167_017399, C5167_017393, C5167_018269, C5167_019756, C5167_012005, C5167_013752, C5167_004422, C5167_005369, C5167_006288, C5167_022599, C5167_022992, C5167_023580, C5167_022993, C5167_023186, C5167_024094, C5167_009026, C5167_010211, C5167_010027, C5167_010694, C5167_032198, C5167_031459, C5167_031990, C5167_048175, C5167_048201, C5167_047979, C5167_048191, C5167_048321, C5167_048192, C5167_051136, C5167_002502, C5167_001224, C5167_001541, C5167_002176, C5167_002585, C5167_045490 -> Carotene metabolic process, and Carotenoid biosynthesis
C5167_036728, C5167_039658, C5167_040353, C5167_016865, C5167_017309, C5167_012005, C5167_013752, C5167_004422, C5167_005369, C5167_022599, C5167_022992, C5167_022993, C5167_023186, C5167_024094, C5167_009026, C5167_032198, C5167_031459, C5167_031990, C5167_048175, C5167_048201, C5167_047979, C5167_048191, C5167_048192, C5167_051136, C5167_002502, C5167_001224, C5167_001541, C5167_002176, C5167_002585, C5167_045490 -> Xanthophyll metabolic process, and Carotene biosynthetic process
C5167_040353, C5167_016865, C5167_017309, C5167_013752, C5167_004422, C5167_022599, C5167_022992, C5167_022993, C5167_024094, C5167_009026, C5167_032198, C5167_031459, C5167_031990, C5167_048175, C5167_047979, C5167_048191, C5167_051136, C5167_002502, C5167_001224, C5167_002176, C5167_045490 -> Xanthophyll metabolic process, and Carotene biosynthetic process
C5167_040353, C5167_016865, C5167_017309, C5167_013752, C5167_004422, C5167_022599, C5167_024094, C5167_009026, C5167_032198, C5167_031459, C5167_031990, C5167_047979, C5167_002502, C5167_001224, C5167_002176, C5167_045490 -> Xanthophyll biosynthetic process, and Carotene biosynthetic process
C5167_016865, C5167_004422, C5167_024094, C5167_032198, C5167_047979, C5167_001224 -> Xanthophyll biosynthetic process
C5167_040353, C5167_017309, C5167_022599, C5167_009026, C5167_031459, C5167_002176, C5167_045490 -> Carotene biosynthetic process, and Prolycopene isomerase
C5167_037000, C5167_037032, C5167_009901, C5167_039247, C5167_039070, C5167_040897, C5167_018115, C5167_018844, C5167_013773, C5167_015404, C5167_023542, C5167_000891, C5167_002825, C5167_043995, C5167_045662, C5167_046904 -> Cytosolic small ribosomal subunit, and MRN-interacting protein
